EMBL GEMs Roseovarius nanhaiticus DSM 29590: Vitamins and Cofactor Biosynthesis
Organism: Roseovarius nanhaiticus DSM 29590
4 reactions and 4 genes.
The model file names no subsystems; reactions are grouped by the subsystem or pathway that their identifiers have in BiGG, VMH, KEGG or MetaCyc, so a group may be only a fragment of its pathway.

1. Acyl Carrier Protein Synthase (ACPS), EC 3.6.1.-
   CoA + H2O => 2 H+ + Pantetheine 4'-phosphate + Adenosine 3',5'-bisphosphate  (cytosol)
   Genes: WP_076530303.1

2. Oxygen Independent coproporphyrinogen-III oxidase (CPPPGOAN2)
   2 S-Adenosyl-L-methionine + Coproporphyrinogen III + 2 NADPH + 2 Ferredoxin (oxidized form 4:2) => 2 CO2 + 2 5'-Deoxyadenosine + 2 H+ + 2 L-Methionine + 2 NADP+ + Protoporphyrinogen IX + 2 Ferredoxin (reduced form 4:2)  (cytosol)
   Genes: WP_076530254.1

3. 5,10-methylenetetrahydrofolate reductase (FADH2) (MTHFR), EC 1.7.99.5
   FADH2 + H+ + 5,10-Methylenetetrahydrofolate => 5-Methyltetrahydrofolate + FAD  (cytosol)
   Genes: WP_076531126.1

4. Phosphopantothenate-cysteine ligase (PPNCL), EC 6.3.2.5
   D-4'-Phosphopantothenate + CTP + L-Cysteine => N-((R)-4-Phosphopantothenoyl)-L-cysteine + CDP + H+ + Phosphate  (cytosol)
   Genes: WP_076530859.1